# Osteoclast differentiation - Dipodomys ordii (Ord's kangaroo rat)
KEGG pathway dord04380
Organism: Dipodomys ordii (Ord's kangaroo rat) (Eukaryotes > Animals > Mammals > Rodents)
Genes are placed on KEGG's reference pathway by orthology. The organism may not use every step.
Class: Organismal Systems > Development and regeneration

The osteoclasts, multinucleared cells originating from the hematopoietic monocyte-macrophage lineage, are responsible for bone resorption. Osteoclastogenesis is mainly regulated by signaling pathways activated by RANK and immune receptors, whose ligands are expressed on the surface of osteoblasts. Signaling from RANK changes gene expression patterns through transcription factors like NFATc1 and characterizes the active osteoclast.

## Interactions and regulation (reference wiring, genes placed by orthology)
* Key: -> activation, -| inhibition, => induced expression, =| repressed expression, --- binding, -+- dissociation, ..> indirect effect, -/- lost interaction, ... state change.
* Csf1 -> Csf1r
* Csf1r -> Grb2; Pik3r1 group (Pik3r1, Pik3r3, Pik3cd, Pik3cb, Pik3ca, 106000559 [PIK3CA_B_D]) (indirect effect)
* Grb2 -> Mapk3/Mapk1 (indirect effect)
* Pik3r1 group -> Akt1/Akt3/Akt2 (indirect effect)
* Ifng -> Ifngr1/Ifngr2
* Ifngr1/Ifngr2 -> Stat1 (indirect effect)
* Stat1 -| Traf6/Traf2 (indirect effect)
* Traf6/Traf2 -> the complex of Map3k7/106001529 [MAP3K7] + Tab1/Tab2
* Traf6/Traf2 --- Lck/Fyn; Gab2
* Traf6/Traf2 -> Rac1; Map3k14 (indirect effect)
* Lck/Fyn -> Pik3r1 group (indirect effect)
* Map3k14 -> Chuk (phosphorylation)
* Chuk -> Relb/Nfkb2 (phosphorylation)
* Relb/Nfkb2 => Nfatc1; Ifnb1
* Gab2 --- Plcg2
* Rac1 -> Nox1 group (Nox1, Ncf2, Ncf1, Ncf4, 105983000 [CYBA])
* Il1a/Il1b -> Il1r1
* Il1r1 -> Traf6/Traf2 (indirect effect)
* Cyld -| Traf6/Traf2
* Cyld --- Sqstm1
* Sqstm1 --- Traf6/Traf2
* Tnf -> Tnfrsf1a
* Tnfrsf1a -> Traf6/Traf2
* Tgfb1/Tgfb2 -> Tgfbr1/Tgfbr2
* Tnfrsf11b -| Tnfsf11
* Tnfsf11 -> Tnfrsf11a
* Tnfrsf11a -> Traf6/Traf2
* Tnfrsf11a -> Btk/Tec (indirect effect)
* Tnfrsf11a -> Fcgr3a group (Fcgr3a, 105984812 [FCGR1A], 105996461 [FCGR2A], 105996454 [FCGR2B]); Tyrobp (phosphorylation, indirect effect)
* Btk/Tec -> Plcg2 (phosphorylation)
* Btk/Tec --- Blnk/Lcp2
* Blnk/Lcp2 --- Plcg2
* Fhl2 -| Traf6/Traf2
* Map3k7/106001529 [MAP3K7] -> Map2k1; Map2k6; Map2k7 (phosphorylation, indirect effect)
* Map3k7/106001529 [MAP3K7] -> Ikbkb (phosphorylation)
* Ikbkb phosphorylates Nfkbia
* Nfkbia -+- Nfkb1/Rela
* Nfkb1/Rela => Nfatc1; Ifnb1
* Map2k6 -> Mapk13/Mapk14/105992729 [P38] (phosphorylation)
* Mapk13/Mapk14/105992729 [P38] -> Fos group (Fos, Fosl1, Fosl2, Fosb, Junb) (phosphorylation)
* Fos group => Nfatc1; Ifnb1; Ctsk; Acp5; Calcr; Itgb3
* Map2k7 -> Mapk10/Mapk9/Mapk8 (phosphorylation)
* Mapk10/Mapk9/Mapk8 -> Fos group (phosphorylation)
* the complex of Oscar/105994325 [LILR] + Fcgr3a group --- Syk
* Syk -> Blnk/Lcp2 (phosphorylation)
* the complex of Trem2 + Tyrobp --- Syk
* Hydrogen peroxide -> Mapk13/Mapk14/105992729 [P38]; Mapk10/Mapk9/Mapk8 (indirect effect)
* Ppp3ca group (Ppp3ca, Ppp3cb, Ppp3cc, Ppp3r1, Ppp3r2) -> Nfatc1 (dephosphorylation)
* Nfatc1 => Ctsk; Acp5; Calcr; Itgb3
* Ifnb1 -> Ifnar1/Ifnar2
* Ifnar1/Ifnar2 --- Jak1/Tyk2
* Jak1/Tyk2 -> Stat1/Stat2 (phosphorylation)
* Stat1/Stat2 --- Irf9
* Irf9 -| Fos (indirect effect)
* Socs3 --- Jak1/Tyk2
* Camk4 -> Creb1 (phosphorylation)
* Creb1 => Ctsk; Acp5; Calcr; Itgb3; Fos
* Pparg => Fos

## Genes
* Pik3cd (105999080): phosphatidylinositol 4,5-bisphosphate 3-kinase catalytic subunit delta isoform isoform X1 [K00922; EC 2.7.1.153]
* Pik3cb (105999614): phosphatidylinositol 4,5-bisphosphate 3-kinase catalytic subunit beta isoform [K00922; EC 2.7.1.153]
* 106000559: phosphatidylinositol 4,5-bisphosphate 3-kinase catalytic subunit delta isoform-like isoform X1 [K00922; EC 2.7.1.153]
* Pik3ca (106001473): phosphatidylinositol 4,5-bisphosphate 3-kinase catalytic subunit alpha isoform isoform X1 [K00922; EC 2.7.1.153]
* Ctsk (105984894): cathepsin K [K01371; EC 3.4.22.38]
* Nfkb1 (105991225): nuclear factor NF-kappa-B p105 subunit [K02580]
* Pik3r1 (105985370): phosphatidylinositol 3-kinase regulatory subunit alpha isoform X1 [K02649]
* Pik3r3 (105986178): phosphatidylinositol 3-kinase regulatory subunit gamma [K02649]
* Tnf (105997009): tumor necrosis factor isoform X1 [K03156]
* Tnfrsf1a (105991035): tumor necrosis factor receptor superfamily member 1A [K03158]
* Traf2 (105995582): TNF receptor-associated factor 2 [K03173; EC 2.3.2.27]
* Traf6 (105988129): TNF receptor-associated factor 6 isoform X1 [K03175; EC 2.3.2.27]
* Ppp3ca (105991204): serine/threonine-protein phosphatase 2B catalytic subunit alpha isoform [K04348; EC 3.1.3.16]
* Ppp3cb (105992663): serine/threonine-protein phosphatase 2B catalytic subunit beta isoform [K04348; EC 3.1.3.16]
* Ppp3cc (105999437): serine/threonine-protein phosphatase 2B catalytic subunit gamma isoform isoform X1 [K04348; EC 3.1.3.16]
* Grb2 (106003155): growth factor receptor-bound protein 2 [K04364]
* Map2k1 (105981136): dual specificity mitogen-activated protein kinase kinase 1 [K04368; EC 2.7.12.2]
* Mapk3 (105981830): mitogen-activated protein kinase 3 [K04371; EC 2.7.11.24]
* Mapk1 (105997225): mitogen-activated protein kinase 1 [K04371; EC 2.7.11.24]
* Fos (105986734): proto-oncogene c-Fos [K04379]
* Il1a (105988223): interleukin-1 alpha [K04383]
* Il1r1 (105988260): interleukin-1 receptor type 1 isoform X1 [K04386]
* Tgfbr2 (105994860): TGF-beta receptor type-2 [K04388; EC 2.7.11.30]
* Rac1 (105990882): ras-related C3 botulinum toxin substrate 1 [K04392]
* Tab1 (105991989): TGF-beta-activated kinase 1 and MAP3K7-binding protein 1 [K04403]
* Tab2 (105993663): TGF-beta-activated kinase 1 and MAP3K7-binding protein 2 [K04404]
* Map3k7 (105985880): mitogen-activated protein kinase kinase kinase 7 isoform X1 [K04427; EC 2.7.11.25]
* 106001529: LOW QUALITY PROTEIN: mitogen-activated protein kinase kinase kinase 7-like [K04427; EC 2.7.11.25]
* Map2k7 (105998779): dual specificity mitogen-activated protein kinase kinase 7 isoform X1 [K04431; EC 2.7.12.2]
* Map2k6 (106002705): dual specificity mitogen-activated protein kinase kinase 6 [K04433; EC 2.7.12.2]
* Mapk10 (105988509): mitogen-activated protein kinase 10 isoform X1 [K04440; EC 2.7.11.24]
* Mapk9 (105996777): mitogen-activated protein kinase 9 isoform X1 [K04440; EC 2.7.11.24]
* Mapk8 (105998906): mitogen-activated protein kinase 8 isoform X1 [K04440; EC 2.7.11.24]
* 105992729: mitogen-activated protein kinase 12 [K04441; EC 2.7.11.24]
* Mapk13 (105995746): mitogen-activated protein kinase 13 [K04441; EC 2.7.11.24]
* Mapk14 (105995771): mitogen-activated protein kinase 14 isoform X1 [K04441; EC 2.7.11.24]
* Nfatc1 (105992999): nuclear factor of activated T-cells, cytoplasmic 1 [K04446]
* Akt1 (105983045): RAC-alpha serine/threonine-protein kinase [K04456; EC 2.7.11.1]
* Akt3 (105986533): RAC-gamma serine/threonine-protein kinase isoform X1 [K04456; EC 2.7.11.1]
* Akt2 (105998099): RAC-beta serine/threonine-protein kinase [K04456; EC 2.7.11.1]
* Map3k14 (105997576): mitogen-activated protein kinase kinase kinase 14 isoform X1 [K04466; EC 2.7.11.25]
* Chuk (105986731): inhibitor of nuclear factor kappa-B kinase subunit alpha isoform X1 [K04467; EC 2.7.11.10]
* Nfkb2 (105986723): nuclear factor NF-kappa-B p100 subunit [K04469]
* Fosl1 (105989170): fos-related antigen 1 isoform X1 [K04502]
* Il1b (105988300): interleukin-1 beta [K04519]
* Calcr (105992927): calcitonin receptor [K04576]
* Tgfbr1 (105990763): TGF-beta receptor type-1 [K04674; EC 2.7.11.30]
* Ifng (105988764): interferon gamma [K04687]
* Irf9 (105992528): LOW QUALITY PROTEIN: interferon regulatory factor 9 [K04693]
* Socs3 (106003265): suppressor of cytokine signaling 3 [K04696]
* Nfkbia (105982592): NF-kappa-B inhibitor alpha [K04734]
* Rela (105989242): transcription factor p65 isoform X1 [K04735]
* Itpr1 (105981338): inositol 1,4,5-trisphosphate receptor type 1 isoform X1 [K04958]
* Itpr2 (106001099): inositol 1,4,5-trisphosphate receptor type 2 isoform X1 [K04959]
* Itpr3 (105999871): inositol 1,4,5-trisphosphate receptor type 3 isoform X1 [K04960]
* Csf1r (105992611): macrophage colony-stimulating factor 1 receptor [K05090; EC 2.7.10.1]
* Ifnar1 (105994024): interferon alpha/beta receptor 1 [K05130]
* Ifnar2 (105994025): interferon alpha/beta receptor 2 [K05131]
* Ifngr1 (105993592): interferon gamma receptor 1 [K05132]
* Ifngr2 (105994023): interferon gamma receptor 2 [K05133]
* Tnfrsf11a (105987596): tumor necrosis factor receptor superfamily member 11A [K05147]
* Tnfrsf11b (105997704): tumor necrosis factor receptor superfamily member 11B [K05148]
* Ifnb1 (105988975): interferon beta [K05415]
* Csf1 (105997488): macrophage colony-stimulating factor 1 [K05453]
* Tnfsf11 (105998104): tumor necrosis factor ligand superfamily member 11 [K05473]
* Fyn (105998151): tyrosine-protein kinase Fyn [K05703; EC 2.7.10.2]
* Atp2a1 (105981966): sarcoplasmic/endoplasmic reticulum calcium ATPase 1 isoform X1 [K05853; EC 7.2.2.10]
* Atp2a3 (105983463): sarcoplasmic/endoplasmic reticulum calcium ATPase 3 isoform X1 [K05853; EC 7.2.2.10]
* Atp2a2 (105990638): sarcoplasmic/endoplasmic reticulum calcium ATPase 2 [K05853; EC 7.2.2.10]
* Syk (105993222): tyrosine-protein kinase SYK isoform X1 [K05855; EC 2.7.10.2]
* Lck (105988873): tyrosine-protein kinase Lck [K05856; EC 2.7.10.2]
* Plcg2 (105982979): 1-phosphatidylinositol 4,5-bisphosphate phosphodiesterase gamma-2 [K05859; EC 3.1.4.11]
* Camk4 (105988651): LOW QUALITY PROTEIN: calcium/calmodulin-dependent protein kinase type IV [K05869; EC 2.7.11.17]
* Creb1 (105980592): cyclic AMP-responsive element-binding protein 1 isoform X1 [K05870]
* Ppp3r1 (105990202): calcineurin subunit B type 1 [K06268]
* Ppp3r2 (105990787): calcineurin subunit B type 2 [K06268]
* Fcgr3a (105996451): low affinity immunoglobulin gamma Fc receptor III [K06463]
* 105996461: low affinity immunoglobulin gamma Fc receptor II-a [K06472]
* Itgb3 (105998521): integrin beta-3 [K06493]
* 105984812: high affinity immunoglobulin gamma Fc receptor I [K06498]
* 105994325: leukocyte immunoglobulin-like receptor [K06512]
* Ikbkb (105991714): inhibitor of nuclear factor kappa-B kinase subunit beta [K07209; EC 2.7.11.10]
* Ikbkg (106000155): NF-kappa-B essential modulator isoform X1 [K07210]
* Lcp2 (105994948): lymphocyte cytosolic protein 2 [K07361]
* Tec (105980322): tyrosine-protein kinase Tec isoform X1 [K07364; EC 2.7.10.2]
* Btk (105999931): tyrosine-protein kinase BTK [K07370; EC 2.7.10.2]
* Blnk (105986577): B-cell linker protein [K07371]
* Tyrobp (105993113): TYRO protein tyrosine kinase binding protein [K07992]
* Nox1 (105999923): NADPH oxidase 1 [K08008]
* 105983000: cytochrome b-245 light chain [K08009]
* Ncf2 (105985293): neutrophil cytosolic factor 2 [K08010]
* Ncf1 (105998497): neutrophil cytosolic factor 1 [K08011]
* Ncf4 (105991968): neutrophil cytosolic factor 4 [K08012]
* Gab2 (105983945): GRB2-associated-binding protein 2 [K08091]
* Pparg (105981285): peroxisome proliferator-activated receptor gamma [K08530]
* Cyld (105994448): ubiquitin carboxyl-terminal hydrolase CYLD isoform X1 [K08601; EC 3.4.19.12]
* Junb (105999219): transcription factor jun-B [K09028]
* Fosb (105998055): protein fosB isoform X1 [K09029]
* Fosl2 (105983756): fos-related antigen 2 [K09030]
* Relb (105997971): transcription factor RelB [K09253]
* Spi1 (105996020): transcription factor PU.1 [K09438]
* Mitf (105981384): microphthalmia-associated transcription factor isoform X1 [K09455]
* Jak1 (105988847): tyrosine-protein kinase JAK1 [K11217; EC 2.7.10.2]
* Tyk2 (105999053): non-receptor tyrosine-protein kinase TYK2 [K11219; EC 2.7.10.2]
* Stat1 (105995197): signal transducer and activator of transcription 1-alpha/beta [K11220]
* Stat2 (105990116): signal transducer and activator of transcription 2 isoform X1 [K11221]
* 105996454: low affinity immunoglobulin gamma Fc receptor II-b [K12560]
* Tgfb1 (106000874): transforming growth factor beta-1 [K13375]
* Tgfb2 (105984796): transforming growth factor beta-2 isoform X1 [K13376]
* Oscar (105994329): osteoclast-associated immunoglobulin-like receptor [K14377]
* Trem2 (105987761): triggering receptor expressed on myeloid cells 2 [K14378]
* Acp5 (105999038): tartrate-resistant acid phosphatase type 5 [K14379; EC 3.1.3.2]
* Fhl2 (105999627): four and a half LIM domains protein 2 [K14380]
* Sqstm1 (105996783): sequestosome-1 [K14381]
* Nfatc2 (105991681): nuclear factor of activated T-cells, cytoplasmic 2 isoform X1 [K17332]
* Tmem64 (105982837): transmembrane protein 64 [K26770]
